MapMan bin: Cell cycle organisation > cytokinesis > preprophase microtubule organization > microtubule orientation regulator (CLASP)
Species: Magnolia biondii
Database: MapMan bin assignment (PLAZA 5.0)
Identifier: 13.4.1.4
Parent bin: Cell cycle organisation > cytokinesis > preprophase microtubule organization

Genes assigned to this bin (1):
- MBI10_g16806_MAGBIO
